AGORA2 Intestinimonas butyriciproducens SRB 521 5 I: genome-scale metabolic model of Intestinimonas butyriciproducens SRB 521 5 I (version 2.01)
AGORA2 reconstructs the metabolism of human-associated microbes: drafts from KBase/ModelSEED refined with the DEMETER pipeline (Heinken et al. 2023, PMID 36658342).

The model has 1009 reactions, 976 metabolites and 666 genes. Metabolites by compartment: cytoplasm 878, extracellular 98.
Reactions are grouped by the subsystem they have in other AGORA2 strains.

Subsystems (reactions, genes):
- Glycerophospholipid metabolism: 138, 16
- Exchange/demand reaction: 108, 115
- Fatty acid synthesis: 106, 28
- Transport, extracellular: 104, 103
- Cell wall biosynthesis: 54, 28
- Nucleotide interconversion: 46, 29
- Vitamin B12 metabolism: 28, 16
- Valine, leucine, and isoleucine metabolism: 24, 36
- Glycolysis/gluconeogenesis: 24, 22
- Pyrimidine synthesis: 23, 20
- Peptide metabolism: 18, 4
- Glycine, serine, alanine, and threonine metabolism: 15, 19
- Pyruvate metabolism: 14, 22
- Methionine and cysteine metabolism: 14, 16
- Ubiquinone and other terpenoid-quinone biosynthesis: 14, 1
- Aminosugar metabolism: 13, 16
- Pyrimidine catabolism: 13, 11
- Arginine and proline metabolism: 12, 15
- Butanoate metabolism: 11, 23
- Purine catabolism: 11, 14
- Purine synthesis: 11, 10
- Histidine metabolism: 11, 12
- Terpenoid backbone biosynthesis: 11, 7
- Pentose phosphate pathway: 11, 15
- Phenylalanine metabolism: 10, 12
- NAD metabolism: 10, 9
- Tryptophan metabolism: 9, 12
- Folate metabolism: 9, 9
- Fatty acid oxidation: 8, 8
- CoA synthesis: 8, 7
- Lysine metabolism: 7, 8
- Vitamin B6 metabolism: 7, 5
- Pentose and glucuronate interconversions: 7, 7
- Alanine and aspartate metabolism: 7, 12
- Starch and sucrose metabolism: 7, 5
- Propanoate metabolism: 5, 6
- Urea cycle: 5, 8
- Heme synthesis: 5, 5
- Citric acid cycle: 5, 5
- Galactose metabolism: 5, 5
- Glutamate metabolism: 5, 8
- Glutathione metabolism: 4, 5
- Nucleotide salvage pathway: 4, 2
- Cholesterol metabolism: 4, 3
- Fructose and mannose metabolism: 4, 3
- Vitamin B2 metabolism: 4, 5
- Beta-alanine metabolism: 3, 1
- Glyoxylate and dicarboxylate metabolism: 3, 4
- Tyrosine metabolism: 3, 7
- Unassigned: 3, 2
- ROS detoxification: 3, 3
- Nucleotide sugar metabolism: 2, 2
- tRNA Charging: 2, 2
- Thiamine metabolism: 2, 5
- Carbon fixation pathways in prokaryotes: 1, 10
- Aminobenzoate degradation: 1, 2
- Respiration: 1, 0
- Biotin metabolism: 1, 1
- Benzoate degradation: 1, 1
- Plant polysaccharide degradation: 1, 0
- Inositol phosphate metabolism: 1, 1
- Squalene and cholesterol synthesis: 1, 1
- Oxidative phosphorylation: 1, 1
- Lipoate metabolism: 1, 1
- Selenoamino acid metabolism: 1, 1
- Naphthalene degradation: 1, 2
- Lipopolysaccharide biosynthesis: 1, 1
- Sulfur metabolism: 1, 2
- Reactions with no subsystem: 1, 0